Glycerol degradation via glycerol kinase pathway in Acetobacter okinawensis

Class: Polyol metabolism. Proteins placed by automatic annotation (unreviewed entries).

Sub-pathway: sn-glycerol 3-phosphate from glycerol
Step 1 of 1: glycerol kinase (EC 2.7.1.30). Genes: glpK (HK26_00980, A0A252BUX4)
  glycerol + ATP = sn-glycerol 3-phosphate + ADP + H(+) [RHEA:21644]
